One subsystem of SRR22360824_bin.21 (ParkinsonLab/Chicken_microbiome), a genome-scale metabolic model of Candidatus Gallimonas gallistercoris: 3 reactions and 4 genes.

1. Phosphoenolpyruvate:UDP-N-acetyl-D-glucosamine 1-carboxyvinyl-transferase, EC 2.5.1.7
   Phosphoenolpyruvate + UDP-N-acetylglucosamine -> Phosphate + UDP-N-acetylglucosamine enolpyruvate  (cytosol)
   Genes: k141_179328_1578_2978

2. UDP-N-acetylmuramoyl-L-alanyl-D-glutamate:(L)-meso-2,6-diaminoheptanedioate gamma-ligase (ADP-forming), EC 6.3.2.13
   ATP + meso-2,6-Diaminopimelate + UDP-N-acetylmuramoyl-L-alanyl-D-glutamate -> H+ + ADP + Phosphate + UDP-N-acetylmuramoyl-L-alanyl-D-gamma-glutamyl-meso-2-6-diaminopimelate  (cytosol)
   Genes: k141_53281_2093_1170

3. UDP-N-acetylmuramate:L-alanine ligase (ADP-forming), EC 6.3.2.8
   ATP + L-Alanine + UDP-MurNAc -> H+ + ADP + Phosphate + UDP-N-acetylmuramoyl-L-alanine  (cytosol)
   Genes: k141_4209_2548_3504 or k141_57102_8559_7501

Genes: k141_179328_1578_2978, k141_53281_2093_1170, k141_4209_2548_3504, k141_57102_8559_7501

Subsystem: UDP-N-acetylmuramoyl-pentapeptide biosynthesis III (meso-diaminopimelate containing)